Protein lipoylation via endogenous pathway in Pseudidiomarina homiensis

Class: Protein modification. Proteins placed by automatic annotation (unreviewed entries).

Sub-pathway: protein N(6)-(lipoyl)lysine from octanoyl-[acyl-carrier-protein]
Step 1 of 2: lipoyl(octanoyl) transferase (EC 2.3.1.181). Genes: lipB (CWI70_04530, A0A432Y4X6)
  octanoyl-[ACP] + L-lysyl-[protein] = N(6)-octanoyl-L-lysyl-[protein] + holo-[ACP] + H(+) [RHEA:17665]
Step 2 of 2: lipoyl synthase (EC 2.8.1.8). Genes: lipA (CWI70_04535, A0A432Y4Y5)
  [[Fe-S] cluster scaffold protein carrying a second [4Fe-4S](2+) cluster] + N(6)-octanoyl-L-lysyl-[protein] + 2 oxidized [2Fe-2S]-[ferredoxin] + 2 S-adenosyl-L-methionine + 4 H(+) = [[Fe-S] cluster scaffold protein] + N(6)-[(R)-dihydrolipoyl]-L-lysyl-[protein] + 4 Fe(3+) + 2 hydrogen sulfide + 2 5'-deoxyadenosine + 2 L-methionine + 2 reduced [2Fe-2S]-[ferredoxin] [RHEA:16585]
